One subsystem of 8128 (GEMsforTrophicLevels), a genome-scale metabolic model of Oreochromis niloticus: 8 reactions and 3 genes.

1. HMR_8664, EC 4.2.1.56
   (3S)-citramalyl-CoA ⇌ H2O + itaconyl-CoA  (mitochondria)

2. HMR_8662, EC 6.2.1.5
   CoA + GTP + itaconate ⇌ GDP + itaconyl-CoA + Pi  (mitochondria)
   Genes: (suclg1 and suclg2) or (suclg1 and sucla2)

3. HMR_8663, EC 6.2.1.5
   ADP + itaconyl-CoA + Pi ⇌ ATP + CoA + itaconate  (mitochondria)
   Genes: (suclg1 and suclg2) or (suclg1 and sucla2)

4. HMR_8665, EC 4.2.1.56
   (3S)-citramalyl-CoA ⇌ H2O + mesaconyl-CoA  (mitochondria)

5. HMR_8667, EC 6.2.1.5
   ADP + mesaconyl-CoA + Pi ⇌ ATP + CoA + mesaconate  (mitochondria)
   Genes: (suclg1 and suclg2) or (suclg1 and sucla2)

6. HMR_8668, EC 6.2.1.5
   CoA + GTP + mesaconate ⇌ GDP + mesaconyl-CoA + Pi  (mitochondria)
   Genes: (suclg1 and suclg2) or (suclg1 and sucla2)

7. HMR_8669
   H2O + mesaconyl-CoA → acetyl-CoA + pyruvate  (mitochondria)

8. HMR_8666, EC 4.1.3.25
   (3S)-citramalyl-CoA → acetyl-CoA + pyruvate  (mitochondria)

Subsystem: C5-branched dibasic acid metabolism